A KEGG organism pathway
Organism: Owariibacterium komagatae (Prokaryotes > Bacteria > Clostridia > Owariibacterium)
Projected from a reference pathway through KEGG orthologs, so not all of it need apply to this organism.
Only part of this genome's gene assignments is listed here.

Reactions
  L-Selenomethionine => Selenomethionyl-tRNA(Met). ATP + L-Selenomethionine + tRNA(Met) <=> AMP + Diphosphate + Selenomethionyl-tRNA(Met) (R04773, EC 6.1.1.10). Catalysed by methionyl-tRNA synthetase: metG (Ruko_22750).
  Selenate => Selenite. Selenite + H2O + Ferricytochrome c <=> Selenate + Ferrocytochrome c (R07229, EC 1.97.1.9). Catalysed by putative selenate reductase: ygfK (Ruko_14030).
  Selenite => Hydrogen selenide. Hydrogen selenide + 3 NADP+ + 3 H2O <=> Selenite + 3 NADPH + 5 H+ (R03596, EC 1.8.1.9). Catalysed by thioredoxin reductase (NADPH): Ruko_14910, trxB_1 (Ruko_21140), trxB_2 (Ruko_34010).
  Methylselenic acid => Methaneselenol. 2 NADPH + 2 H+ + Methylselenic acid <=> 2 NADP+ + 2 H2O + Methaneselenol (R09372, EC 1.8.1.9). Catalysed by thioredoxin reductase (NADPH): Ruko_14910, trxB_1, trxB_2.

The pathway described above: Selenocompound metabolism - Owariibacterium komagatae
KEGG pathway oko00450
Class: Metabolism > Metabolism of other amino acids
